One subsystem of AGORA2 Lachnospiraceae nov ERR2221389, a genome-scale metabolic model of Lachnospiraceae nov ERR2221389, version 2.01: 10 reactions and 7 genes.
Reactions are grouped by the subsystem they have in other AGORA2 strains.

- D-Erythrose 4-phosphate + H2O + NAD+ ⇌ 4-Phospho-D-erythronate + 2 H+ + NADH in the cytoplasm. Erythrose 4-phosphate dehydrogenase (EC 1.2.1.72), encoded by ERR2221389.contigs.RAST.CDS.1627.
- Glyceraldehyde 3-phosphate + L-glutamine + D-ribulose 5-phosphate(2-) → L-glutamate + 3 H2O + H+ + phosphate + Pyridoxal 5-phosphate in the cytoplasm. Pyridoxine biosynthesis glutamine amidotransferase (EC 2.4.2.-), encoded by ERR2221389.contigs.RAST.CDS.2220 or ERR2221389.contigs.RAST.CDS.2219.
- L-glutamate + 2-Oxo-3-hydroxy-4-phosphobutanoate ⇌ 2-Oxoglutarate + O-Phospho-4-hydroxy-L-threonine in the cytoplasm. O-Phospho-4-hydroxy-L-threonine:2-oxoglutarate aminotransferase (EC 2.6.1.52), encoded by ERR2221389.contigs.RAST.CDS.2123.
- H2O + O-Phospho-4-hydroxy-L-threonine → 4-Hydroxy-L-threonine + phosphate in the cytoplasm. 4-Hydroxy-L-threonine synthase (EC 4.2.3.1), encoded by ERR2221389.contigs.RAST.CDS.2661.
- ATP + Pyridoxamine → ADP + H+ + Pyridoxamine 5-phosphate in the cytoplasm. Pyridoxamine Kinase (EC 2.7.1.35), encoded by ERR2221389.contigs.RAST.CDS.4956.
- H2O + O2 + Pyridoxamine 5-phosphate → Hydrogen peroxide + Ammonium + Pyridoxal 5-phosphate in the cytoplasm. Pyridoxamine 5-Phosphate Oxidase (EC 1.4.3.5), encoded by ERR2221389.contigs.RAST.CDS.2005.
- ATP + Pyridoxal → ADP + H+ + Pyridoxal 5-phosphate in the cytoplasm. Pyridoxal Kinase (EC 2.7.1.35), encoded by ERR2221389.contigs.RAST.CDS.4956.
- ATP + Pyridoxine → ADP + H+ + Pyridoxine 5-phosphate in the cytoplasm. Pyridoxine Kinase (EC 2.7.1.35), encoded by ERR2221389.contigs.RAST.CDS.4956.
- O2 + Pyridoxine 5-phosphate → Hydrogen peroxide + Pyridoxal 5-phosphate in the cytoplasm. Pyridoxine 5-Phosphate Oxidase (EC 1.4.3.5), encoded by ERR2221389.contigs.RAST.CDS.2005.
- NAD+ + Pyridoxine 5-phosphate → H+ + NADH + Pyridoxal 5-phosphate in the cytoplasm. pyridoxine 5-phosphate oxidase (anaerboic (EC 1.4.3.5), no gene assigned.

Subsystem: Vitamin B6 metabolism